Organism: Colletotrichum asianum. Proteins placed by automatic annotation (unreviewed entries).

Member: thymidylate synthase (EC 2.1.1.45). Genes: GQ607_007163 (A0A8H3ZTH1)
  dUMP + (6R)-5,10-methylene-5,6,7,8-tetrahydrofolate = 7,8-dihydrofolate + dTMP [RHEA:12104]

Pathway: dTTP biosynthesis (pyrimidine metabolism) in Colletotrichum asianum.
